EMBL GEMs Marinomonas mediterranea MMB 1: Membrane Metabolism
Organism: Marinomonas mediterranea MMB 1
12 reactions and 3 genes.
The model file names no subsystems; reactions are grouped by the subsystem or pathway that their identifiers have in BiGG, VMH, KEGG or MetaCyc, so a group may be only a fragment of its pathway.

- 3 H+ + (S)-Methylmalonyl-CoA + 2 NADPH + Arachidic acid -> CO2 + CoA + H2O + 2 NADP+ + Methyl behenic acid in the cytosol. FASm220, encoded by WP_013663185.1.
- 3 H+ + (S)-Methylmalonyl-CoA + 2 NADPH + Methyl behenic acid -> CO2 + CoA + H2O + 2 NADP+ + Dimethyl lignoceric acid in the cytosol. FASm240, encoded by WP_013663185.1.
- 3 H+ + (S)-Methylmalonyl-CoA + 2 NADPH + Dimethyl lignoceric acid -> CO2 + CoA + H2O + 2 NADP+ + Tri-methyl hexacosanoate in the cytosol. FASm260, encoded by WP_013663185.1.
- 3 H+ + (S)-Methylmalonyl-CoA + 2 NADPH + Tri-methyl hexacosanoate -> CO2 + CoA + H2O + 2 NADP+ + Tetra-methyl octacosanoate in the cytosol. FASm280, encoded by WP_013663185.1.
- 2 H+ + 2 Tetra-methyl octacosanoate + Phthiocerol A -> 2 H2O + Phthiocerol dimycocerosate A (Mtb) in the cytosol. PDIMAS, no gene assigned.
- Acyl carrier protein + Arachidyl coenzyme A <-> CoA + Eicosanoyl-ACP (n-C20:0) in the cytosol. ARACHTA, no gene assigned.
- 14 H+ + 2 Malonyl-CoA + 2 (S)-Methylmalonyl-CoA + 10 NADPH + Eicosanoyl-ACP (n-C20:0) -> 2 CO2 + 4 CoA + 5 H2O + 10 NADP+ + Phthiocerol precursor bound ACP in the cytosol. PREPTHS, no gene assigned.
- H2O + Phthiocerol precursor bound ACP -> Acyl carrier protein + H+ + Phthiocerol precursor in the cytosol. PREPHACPH, encoded by WP_013663177.1.
- Acyl carrier protein + Phthiocerol precursor bound coenzyme A <-> CoA + Phthiocerol precursor bound ACP in the cytosol. PREPTTA, no gene assigned.
- ATP + CoA + Phthiocerol precursor -> AMP + Diphosphate + Phthiocerol precursor bound coenzyme A in the cytosol. FACOALPREPH, encoded by WP_013660134.1.
- H+ + Phthiocerol precursor -> CO2 + Phthiodolone in the cytosol. PHTHDLS, no gene assigned.
- S-Adenosyl-L-methionine + NADPH + Phthiodolone -> S-Adenosyl-L-homocysteine + NADP+ + Phthiocerol A in the cytosol. PHTHS, no gene assigned.